Organism: Beta vulgaris subsp. vulgaris
Source: MapMan bin assignment (MapMan store resource 534)

Genes assigned to this bin (1):
- alg63274.1

MapMan bin: Photosynthesis > photophosphorylation > ATP synthase complex > peripheral CF1 subcomplex > subunit alpha
Identifier: 1.1.9.2.1
Parent bin: Photosynthesis > photophosphorylation > ATP synthase complex > peripheral CF1 subcomplex
